Exopolysaccharide biosynthesis - Pseudoalteromonas arctica
KEGG pathway part00543
Organism: Pseudoalteromonas arctica (Prokaryotes > Bacteria > other Gammaproteobacteria > Pseudoalteromonas)
Derived from the reference map by orthology, which does not show that the pathway is active here.
Class: Metabolism > Glycan biosynthesis and metabolism

[Genes]
  wcaJ (PARC_a2394): putative colanic acid biosysnthesis UDP-glucose lipid carrier transferase [K03606; EC 2.7.8.31]
  wecA (PARC_a0552): UDP-GlcNAc:undecaprenyl-phosphate GlcNAc-1-phosphate transferase [K02851; EC 2.7.8.33, 2.7.8.35]
  PARC_a2406: hypothetical protein [K20921]
  tagA (PARC_a2396): N-acetylglucosaminyldiphosphoundecaprenol N-acetyl-beta-D-mannosaminyltransferase [K25886]
  cysE (PARC_a2402): serine O-acetyltransferase [K00640; EC 2.3.1.30]
  cysE (PARC_a0916): serine O-acetyltransferase [K00640; EC 2.3.1.30]
